Protein biosynthesis > ribosome biogenesis > large ribosomal subunit (LSU) > LSU proteome > component RPL37
Chenopodium quinoa, MapMan bin assignment (PLAZA 5.0)

Identifier: 17.1.2.1.39
Parent bin: Protein biosynthesis > ribosome biogenesis > large ribosomal subunit (LSU) > LSU proteome

Genes assigned to this bin (6):
- AUR62028336
- AUR62023027
- LOC110715848 (60S ribosomal protein L37-3)
- AUR62043357
- LOC110703361 (60S ribosomal protein L37-3)
- LOC110698762 (60S ribosomal protein L37-3-like)
